One subsystem of 72557.38 (emmamglass/ProbioticsAndWomensHealth), a genome-scale metabolic model of Achromobacter ruhlandii: 17 reactions and 35 genes.
The model file names no subsystems; reactions are grouped by the subsystem or pathway that their identifiers have in BiGG, VMH, KEGG or MetaCyc, so a group may be only a fragment of its pathway.
Gene identifiers with a prefix, such as axn:AX27061_0964, appear to be sequence matches in KEGG and can belong to other species.

- Nitrobenzol + O2 + 2 H+ <-> Catechol + Nitrite in the cytosol. Nitrobenzene 1,2-Dioxygenase (EC 1.14.-.-), encoded by axn:AX27061_0964 or acip:CBP36_20890 or axx:ERS451415_02890.
- ATP + CoA + Anthranilate -> Anthranilyl-CoA + PPi + AMP + H+ in the cytosol. Anthranilate:CoA ligase (AMP-forming) (EC 6.2.1.32), encoded by adt:APT56_03080.
- Anthranilyl-CoA + 2 NADPH + O2 + 2 H+ -> 2-Amino-5-oxo-cyclohex-1-enecarboxy-CoA + H2O + 2 NADP in the cytosol. anthranilyl-CoA,NADH:oxygen oxidoreductase (de-aromatizing) (EC 1.14.13.40), encoded by adt:APT56_03060 or samy:DB32_005280 or mmm:W7S_08110.
- 2 NADH + O2 + 2 H+ + Anthranilyl-CoA -> 2 NAD + 2-Amino-5-oxo-cyclohex-1-enecarboxy-CoA + H2O in the cytosol. anthranilyl-CoA,NADH:oxygen oxidoreductase (de-aromatizing) (EC 1.14.13.40), encoded by adt:APT56_03060 or samy:DB32_005280 or mmm:W7S_08110.
- Benzamide + H2O -> NH3 + Benzoate in the cytosol. Acylamide aminohydrolase (EC 3.5.1.4), encoded by adt:APT56_16490 or adt:APT56_16795 or adt:APT56_21530 or lxl:KDY119_03100 or adt:APT56_09010 or vei:Veis_0353 or lagg:B0E33_10030 or mvq:MYVA_1393.
- Cyanobenzene + 2 H2O <-> NH3 + Benzoate in the cytosol. Nitrile aminohydrolase (EC 3.5.5.1), encoded by adt:APT56_05965 or adt:APT56_02415 or mes:Meso_0079.
- (R)-Mandelamide + H2O -> (R)-Mandelate + NH3 in the cytosol. mandelamide hydrolase (EC 3.5.1.86), encoded by psil:PMA3_26265.
- o-Nitrobenzoate + 2 NADPH + 2 H+ <-> o-Hydroxylaminobenzoate + H2O + 2 NADP in the cytosol. rxn07541 (EC 1.7.1.-), encoded by ag:BAF56676.
- o-Hydroxylaminobenzoate -> 3-Hydroxyanthranilate in the cytosol. rxn07544 (EC 5.4.99.-), encoded by ag:BAF56677.
- Vanillin + H2O + NAD <-> NADH + 2 H+ + Vanillate in the cytosol. vanillin:NAD oxidoreductase (EC 1.2.1.67), encoded by sall:SAZ_01235 or phr:C6569_00880 or pstg:E8M01_18255.
- Vanillate + NADH + O2 + H+ -> Formaldehyde + Protocatechuate + H2O + NAD in the cytosol. vanillate:oxygen oxidoreductase (demethylating) (EC 1.14.13.82), encoded by lab:LA76x_0681 or ncb:C0V82_17860 or lcp:LC55x_5412 or ais:BUW96_20910.
- PNP + NADH + O2 + H+ <-> 4-Nitrocatechol + H2O + NAD in the cytosol. 4-nitrophenol,NADH:oxygen oxidoreductase (2-hydroxylating) (EC 1.14.13.29), encoded by mih:BJP65_03160.
- Anthranilate + NADH + O2 + 3 H+ -> NAD + CO2 + NH3 + Catechol in the cytosol. Anthranilate,Nadh:Oxygen Oxidoreductase (1,2-Hydroxylating, Deaminating, Decarboxylating) (EC 1.14.12.1), encoded by adt:APT56_13985 or axn:AX27061_2910.
- NADPH + O2 + 3 H+ + Anthranilate -> NADP + CO2 + NH3 + Catechol in the cytosol. Anthranilate,Nadph:Oxygen Oxidoreductase (1,2-Hydroxylating, Deaminating, Decarboxylating) (EC 1.14.12.1), encoded by adt:APT56_13985 or axn:AX27061_2910.
- 4-Hydroxybenzoate + H+ -> Phenol + CO2 in the cytosol. 4-Hydroxybenzoate Carboxy-Lyase (Phenol-Forming) (EC 4.1.1.61), encoded by axo:NH44784_026371.
- Benzoyl phosphate + H2O -> Phosphate + H+ + Benzoate in the cytosol. Benzoyl phosphate phosphohydrolase (EC 3.6.1.7), encoded by adt:APT56_00370.
- (S)-Mandelate + FMN <-> FMNH2 + Benzoylformate in the cytosol. (S)-2-Hydroxy-2-Phenylacetate:Acceptor 2-Oxidoreductase (EC 1.1.99.31), encoded by bhm:D558_0941 or adt:APT56_25710.

Subsystem: Aminobenzoate degradation